A KEGG organism pathway
Organism: Pandoraea faecigallinarum (Prokaryotes > Bacteria > Betaproteobacteria > Pandoraea)
The steps and any description are KEGG's general ones. This genome's genes are matched to them by orthology.

[Reaction sequence 1]
1) L-Glutamate => N-Acetyl-L-glutamate. Acetyl-CoA + L-Glutamate <=> CoA + N-Acetyl-L-glutamate (R00259, EC 2.3.1.1). Catalysed by glutamate N-acetyltransferase / amino-acid N-acetyltransferase: AB870_08515; amino-acid N-acetyltransferase: AB870_20990.
2) N-Acetyl-L-glutamate => N-Acetyl-L-glutamate 5-phosphate. ATP + N-Acetyl-L-glutamate <=> ADP + N-Acetyl-L-glutamate 5-phosphate (R02649, EC 2.7.2.8). Catalysed by acetylglutamate kinase: AB870_12585.
3) N-Acetyl-L-glutamate 5-phosphate => N-Acetyl-L-glutamate 5-semialdehyde. N-Acetyl-L-glutamate 5-semialdehyde + Orthophosphate + NADP+ <=> N-Acetyl-L-glutamate 5-phosphate + NADPH + H+ (R03443, EC 1.2.1.38). Catalysed by N-acetyl-gamma-glutamyl-phosphate reductase: AB870_15485, AB870_17965.
4) N-Acetyl-L-glutamate 5-semialdehyde => N-Acetylornithine. N-Acetylornithine + 2-Oxoglutarate <=> N-Acetyl-L-glutamate 5-semialdehyde + L-Glutamate (R02283, EC 2.6.1.11). Catalysed by acetylornithine/N-succinyldiaminopimelate aminotransferase: AB870_06170.
5) N-Acetylornithine => L-Ornithine. N-Acetylornithine + H2O <=> Acetate + L-Ornithine (R00669, EC 3.5.1.16). Catalysed by acetylornithine deacetylase: AB870_01160. Alternatively: N-Acetylornithine + L-Glutamate <=> L-Ornithine + N-Acetyl-L-glutamate (R02282, EC 2.3.1.35). Catalysed by glutamate N-acetyltransferase / amino-acid N-acetyltransferase: AB870_08515.

[Reaction sequence 2]
1) Carbamoyl phosphate + L-Ornithine => L-Citrulline. Carbamoyl phosphate + L-Ornithine <=> Orthophosphate + L-Citrulline (R01398, EC 2.1.3.3). Catalysed by ornithine carbamoyltransferase: AB870_06465.
2) L-Citrulline + L-Aspartate => N-(L-Arginino)succinate. ATP + L-Citrulline + L-Aspartate <=> AMP + Diphosphate + N-(L-Arginino)succinate (R01954, EC 6.3.4.5). Catalysed by argininosuccinate synthase: AB870_13070.
3) N-(L-Arginino)succinate => L-Arginine + Fumarate. N-(L-Arginino)succinate <=> Fumarate + L-Arginine (R01086, EC 4.3.2.1). Catalysed by argininosuccinate lyase: AB870_17630.

[Reaction sequence 3]
1) L-Glutamate => N-Acetyl-L-glutamate. Reaction R00259 (AB870_08515, AB870_20990), as in step 1 of reaction sequence 1.
2) N-Acetyl-L-glutamate => N-Acetyl-L-glutamate 5-phosphate. Reaction R02649 (AB870_12585), as in step 2 of reaction sequence 1.
3) N-Acetyl-L-glutamate 5-phosphate => N-Acetyl-L-glutamate 5-semialdehyde. Reaction R03443 (AB870_15485, AB870_17965), as in step 3 of reaction sequence 1.
4) N-Acetyl-L-glutamate 5-semialdehyde => N-Acetylornithine. Reaction R02283 (AB870_06170), as in step 4 of reaction sequence 1.
5) N-Acetylornithine + Carbamoyl phosphate => N-Acetyl-L-citrulline. Carbamoyl phosphate + N-Acetylornithine <=> Orthophosphate + N-Acetyl-L-citrulline (R07245, EC 2.1.3.9). Catalysed by N-acetylornithine carbamoyltransferase: AB870_13895.
6) N-Acetyl-L-citrulline => L-Citrulline. N-Acetyl-L-citrulline + H2O <=> Acetate + L-Citrulline (R09107, EC 3.5.1.16). Catalysed by acetylornithine deacetylase: AB870_01160.
7) L-Citrulline + L-Aspartate => N-(L-Arginino)succinate. Reaction R01954 (AB870_13070), as in step 2 of reaction sequence 2.
8) N-(L-Arginino)succinate => L-Arginine + Fumarate. Reaction R01086 (AB870_17630), as in step 3 of reaction sequence 2.

[Reaction sequence 4 (genes listed for only part of it)]
1) Ammonia => L-Glutamine. ATP + L-Glutamate + Ammonia <=> ADP + Orthophosphate + L-Glutamine (R00253, EC 6.3.1.2). Catalysed by glutamine synthetase: AB870_20800.
2) L-Glutamine => Carbamoyl phosphate. 2 ATP + L-Glutamine + HCO3- + H2O <=> 2 ADP + Orthophosphate + L-Glutamate + Carbamoyl phosphate (R00575, EC 6.3.5.5). Catalysed by carbamoyl-phosphate synthase large subunit: AB870_03335; carbamoyl-phosphate synthase small subunit: AB870_03345.
3) Carbamoyl phosphate => L-Citrulline. Reaction R01398 (AB870_06465), as in step 1 of reaction sequence 2.
4) L-Citrulline => N-(L-Arginino)succinate. Reaction R01954 (AB870_13070), as in step 2 of reaction sequence 2.
5) N-(L-Arginino)succinate => L-Arginine. Reaction R01086 (AB870_17630), as in step 3 of reaction sequence 2.
6) L-Arginine => CO2 + Ammonia. Reaction R13308. No gene is listed for this step.

[Further reactions]
  L-Glutamate <=> Ammonia. L-Glutamate + NAD+ + H2O <=> 2-Oxoglutarate + Ammonia + NADH + H+ (R00243, EC 1.4.1.2, 1.4.1.3). Catalysed by glutamate dehydrogenase (NAD(P)+): AB870_15430; glutamate dehydrogenase: AB870_03750.
  L-Glutamate <=> Ammonia. L-Glutamate + NADP+ + H2O <=> 2-Oxoglutarate + Ammonia + NADPH + H+ (R00248, EC 1.4.1.3, 1.4.1.4). Catalysed by glutamate dehydrogenase (NAD(P)+): AB870_15430; glutamate dehydrogenase (NADP+): AB870_11525.
  L-Glutamine => Ammonia. L-Glutamine + H2O <=> L-Glutamate + Ammonia (R00256, EC 6.3.5.5). Catalysed by carbamoyl-phosphate synthase large subunit: AB870_03335; carbamoyl-phosphate synthase small subunit: AB870_03345.
  Urea => Ammonia + HCO3-. Urea + 2 H2O <=> HCO3- + 2 Ammonia (R13420, EC 3.5.1.5). Catalysed by urease subunit alpha: AB870_12810; urease subunit beta: AB870_12815; urease subunit gamma: AB870_12825.
  2-Oxoglutarate => L-Glutamate. L-Alanine + 2-Oxoglutarate <=> Pyruvate + L-Glutamate (R00258, EC 2.6.1.2). Catalysed by alanine-synthesizing transaminase: AB870_21275.

[Compounds on the reference map, across all species]
CO2; Ammonia; L-Glutamate; 2-Oxoglutarate; L-Aspartate; L-Arginine; L-Glutamine; L-Ornithine; Urea; Fumarate; Carbamoyl phosphate; L-Citrulline; N-Acetylornithine; N-Acetyl-L-glutamate; Urea-1-carboxylate; N-Acetyl-L-glutamate 5-semialdehyde; N-(L-Arginino)succinate; N-Acetyl-L-glutamate 5-phosphate; N-Acetyl-L-citrulline; LysW-L-glutamate; LysW-L-glutamyl 5-phosphate; LysW-L-glutamate 5-semialdehyde; LysW-L-ornithine

This pathway is Arginine biosynthesis - Pandoraea faecigallinarum.
KEGG pathway pfg00220
Class: Metabolism > Amino acid metabolism

[Modules complete in this genome]
  Ornithine biosynthesis, glutamate => ornithine (M00028)
  Arginine biosynthesis, ornithine => arginine (M00844)

[Related pathways]
  Citrate cycle (TCA cycle); Pyrimidine metabolism; Alanine, aspartate and glutamate metabolism; Arginine and proline metabolism; D-Amino acid metabolism; Nitrogen metabolism
